Organism: Neisseria elongata subsp. glycolytica ATCC 29315. Proteins placed by automatic annotation (unreviewed entries).

Sub-pathway: fumarate from succinate (eukaryal route)
Step 1 of 1: succinate dehydrogenase (EC 1.3.5.1). Genes: NELON_09540 (D4DV41)
  a quinone + succinate = fumarate + a quinol [RHEA:40523]

Sub-pathway: (S)-malate from fumarate
Step 1 of 1: fumarate hydratase (EC 4.2.1.2). Genes: fumC (NELON_08710, A0A0B5CIS1)
  (S)-malate = fumarate + H2O [RHEA:12460]

Sub-pathway: isocitrate from oxaloacetate
Step 1 of 2: citrate synthase (unknown stereospecificity) (EC 2.3.3.16); citrate (Si)-synthase (EC 2.3.3.1). Genes: gltA (NELON_09525, D4DV44)
  oxaloacetate + acetyl-CoA + H2O = citrate + CoA + H(+) [RHEA:16845]
Step 2 of 2: aconitate hydratase (EC 4.2.1.3); 2-methylisocitrate dehydratase (EC 4.2.1.99). Genes: NELON_05130 (A0A0B5CQ67)
  citrate = D-threo-isocitrate [RHEA:10336]
  (2S,3R)-3-hydroxybutane-1,2,3-tricarboxylate = 2-methyl-cis-aconitate + H2O [RHEA:17941]

Not placed at a step:
Other members. Genes: NELON_09545 (D4DV40)

Pathway: tricarboxylic acid cycle (carbohydrate metabolism) in Neisseria elongata subsp. glycolytica ATCC 29315.
